Organism: Oryza sativa Japonica Group
Source: MapMan bin assignment (MapMan store resource 541)

Subcomplex (2):
LOC4339616, LOC4339821

NSE1-NSE3-NSE4 subcomplex (8):
LOC4349672, LOC4341536, LOC_Os04g10870, LOC4328600, LOC4342414, LOC4351390, LOC4346005, LOC_Os02g29620

NSE5-NSE6 subcomplex (2):
LOC4327689, LOC4329134

MapMan bin: DNA damage response > homologous recombination repair (HR) > Smc5-Smc6 complex
Identifier: 14.3.4
Parent bin: DNA damage response > homologous recombination repair (HR)
Child terms with annotated genes: DNA damage response > homologous recombination repair (HR) > Smc5-Smc6 complex > NSE2-SMC5-SMC6 subcomplex (2); DNA damage response > homologous recombination repair (HR) > Smc5-Smc6 complex > NSE1-NSE3-NSE4 subcomplex (8); DNA damage response > homologous recombination repair (HR) > Smc5-Smc6 complex > NSE5-NSE6 subcomplex (2)
